Organism: Amnibacterium setariae. Proteins placed by automatic annotation (unreviewed entries).

Member: 3-hydroxyacyl-CoA dehydrogenase (EC 1.1.1.35). Genes: D1781_11320 (A0A3A1TW96)
  a (3S)-3-hydroxyacyl-CoA + NAD(+) = a 3-oxoacyl-CoA + NADH + H(+) [RHEA:22432]

Pathway: fatty acid beta-oxidation (lipid metabolism) in Amnibacterium setariae.
